Chondroitin sulfate biosynthesis in Pelagomonas calceolata

Class: Glycan metabolism. Proteins placed by automatic annotation (unreviewed entries).

Member: protein xylosyltransferase (EC 2.4.2.26). Genes: PECAL_3P07080 (A0A7S4EC71), PECAL_5P07870 (A0A8J2SSV4)
  L-seryl-[protein] + UDP-alpha-D-xylose = 3-O-(beta-D-xylosyl)-L-seryl-[protein] + UDP + H(+) [RHEA:50192]
